One subsystem of phaeogem Aureococcus anophagefferens, a genome-scale metabolic model of Aureococcus anophagefferens: 4 reactions and 5 genes.

- H+ + L-arogenate => CO2 + H2O + L-phenylalanine in the cytosol. L-Arogenate hydro-lyase (decarboxylating), encoded by EGB12266.
- chorismate <=> prephenate in the cytosol. Chorismate pyruvatemutase, encoded by EGB11496.
- L-arogenate + oxaloacetate <=> prephenate + L-aspartate in the cytosol. L-Aspartate:2-oxoglutarate aminotransferase, encoded by (EGB11177) or (EGB08094) or (EGB12414).
- L-arogenate + 2-oxoglutarate <=> prephenate + L-glutamate in the cytosol. L-arogenate:2-oxoglutarate aminotransferase, encoded by (EGB08094) or (EGB11177) or (EGB12414).

Genes: EGB12266, EGB11496, EGB11177, EGB08094, EGB12414

Subsystem: L-phenylalanine biosynthesis II